L-arginine biosynthesis in Maribacter ulvicola

Class: Amino-acid biosynthesis. Proteins placed by automatic annotation (unreviewed entries).

Sub-pathway: N(2)-acetyl-L-ornithine from L-glutamate
Step 2 of 4: acetylglutamate kinase (EC 2.7.2.8). Genes: argB (SAMN05421797_10126, A0A1N6NK39)
  N-acetyl-L-glutamate + ATP = N-acetyl-L-glutamyl 5-phosphate + ADP [RHEA:14629]
Step 3 of 4: N-acetyl-gamma-glutamyl-phosphate reductase (EC 1.2.1.38). Genes: argC (SAMN05421797_10119, A0A1N6NJA9)
  N-acetyl-L-glutamate 5-semialdehyde + phosphate + NADP(+) = N-acetyl-L-glutamyl 5-phosphate + NADPH + H(+) [RHEA:21588]

Sub-pathway: carbamoyl phosphate from bicarbonate
Step 1 of 1: carbamoyl-phosphate synthase (glutamine-hydrolyzing) (EC 6.3.5.5). Genes: carA (SAMN05421797_1011270, A0A1N6RFU4)
  hydrogencarbonate + L-glutamine + 2 ATP + H2O = carbamoyl phosphate + L-glutamate + 2 ADP + phosphate + 2 H(+) [RHEA:18633]
  L-glutamine + H2O = L-glutamate + NH4(+) [RHEA:15889]

Sub-pathway: L-arginine from L-ornithine and carbamoyl phosphate
Step 3 of 3: argininosuccinate lyase (EC 4.3.2.1). Genes: argH (SAMN05421797_10128, A0A1N6NK86)
  2-(N(omega)-L-arginino)succinate = fumarate + L-arginine [RHEA:24020]

Not placed at a step:
Member: N-succinylornithine carbamoyltransferase (EC 2.1.3.11). Genes: argF' (SAMN05421797_10124, A0A1N6NJY3)
  N(2)-succinyl-L-ornithine + carbamoyl phosphate = N(2)-succinyl-L-citrulline + phosphate + H(+) [RHEA:25884]
Other members. Genes: SAMN05421797_10118 (A0A1N6NJH1)
